IMP biosynthesis via de novo pathway in Sphingomonas jeddahensis

Class: Purine metabolism. Proteins placed by automatic annotation (unreviewed entries).

Sub-pathway: IMP from 5-formamido-1-(5-phospho-D-ribosyl)imidazole-4-carboxamide
Step 1 of 1: IMP cyclohydrolase (EC 3.5.4.10); phosphoribosylaminoimidazolecarboxamide formyltransferase (EC 2.1.2.3). Genes: purH (SPHI_17520, A0A1V2EUG4)
  IMP + H2O = 5-formamido-1-(5-phospho-D-ribosyl)imidazole-4-carboxamide [RHEA:18445]
  (6R)-10-formyltetrahydrofolate + 5-amino-1-(5-phospho-beta-D-ribosyl)imidazole-4-carboxamide = 5-formamido-1-(5-phospho-D-ribosyl)imidazole-4-carboxamide + (6S)-5,6,7,8-tetrahydrofolate [RHEA:22192]

Sub-pathway: N(1)-(5-phospho-D-ribosyl)glycinamide from 5-phospho-alpha-D-ribose 1-diphosphate
Step 1 of 2: amidophosphoribosyltransferase (EC 2.4.2.14). Genes: purF (SPHI_01610, A0A1V2EXX2)
  5-phospho-beta-D-ribosylamine + L-glutamate + diphosphate = 5-phospho-alpha-D-ribose 1-diphosphate + L-glutamine + H2O [RHEA:14905]
Step 2 of 2: phosphoribosylamine--glycine ligase (EC 6.3.4.13). Genes: purD (SPHI_13190, A0A1V2EWK6)
  5-phospho-beta-D-ribosylamine + glycine + ATP = N(1)-(5-phospho-beta-D-ribosyl)glycinamide + ADP + phosphate + H(+) [RHEA:17453]

Sub-pathway: N(2)-formyl-N(1)-(5-phospho-D-ribosyl)glycinamide from N(1)-(5-phospho-D-ribosyl)glycinamide (10-formyl THF route)
Step 1 of 1: phosphoribosylglycinamide formyltransferase 1 (EC 2.1.2.2). Genes: purN (SPHI_23960, A0A1V2ESL7)
  N(1)-(5-phospho-beta-D-ribosyl)glycinamide + (6R)-10-formyltetrahydrofolate = N(2)-formyl-N(1)-(5-phospho-beta-D-ribosyl)glycinamide + (6S)-5,6,7,8-tetrahydrofolate + H(+) [RHEA:15053]

Sub-pathway: N(2)-formyl-N(1)-(5-phospho-D-ribosyl)glycinamide from N(1)-(5-phospho-D-ribosyl)glycinamide (formate route)
Step 1 of 1: phosphoribosylglycinamide formyltransferase 2 (EC 6.3.1.21). Genes: purT (SPHI_24880, A0A1V2ERV0)
  N(1)-(5-phospho-beta-D-ribosyl)glycinamide + formate + ATP = N(2)-formyl-N(1)-(5-phospho-beta-D-ribosyl)glycinamide + ADP + phosphate + H(+) [RHEA:24829]

Sub-pathway: 5-amino-1-(5-phospho-D-ribosyl)imidazole from N(2)-formyl-N(1)-(5-phospho-D-ribosyl)glycinamide
Step 1 of 2: phosphoribosylformylglycinamidine synthase (EC 6.3.5.3). Genes: purL (SPHI_29280, A0A1V2ERW0), purS (SPHI_02670, A0A1V2EY92)
  N(2)-formyl-N(1)-(5-phospho-beta-D-ribosyl)glycinamide + L-glutamine + ATP + H2O = 2-formamido-N(1)-(5-O-phospho-beta-D-ribosyl)acetamidine + L-glutamate + ADP + phosphate + H(+) [RHEA:17129]
Step 1 of 2: phosphoribosylformylglycinamidine synthase (EC 6.3.5.3); glutaminase (EC 3.5.1.2). Genes: purQ (SPHI_02680, A0A1V2EYN7)
  N(2)-formyl-N(1)-(5-phospho-beta-D-ribosyl)glycinamide + L-glutamine + ATP + H2O = 2-formamido-N(1)-(5-O-phospho-beta-D-ribosyl)acetamidine + L-glutamate + ADP + phosphate + H(+) [RHEA:17129]
  L-glutamine + H2O = L-glutamate + NH4(+) [RHEA:15889]
Step 2 of 2: phosphoribosylformylglycinamidine cyclo-ligase (EC 6.3.3.1). Genes: purM (SPHI_23970, A0A1V2ET68)
  2-formamido-N(1)-(5-O-phospho-beta-D-ribosyl)acetamidine + ATP = 5-amino-1-(5-phospho-beta-D-ribosyl)imidazole + ADP + phosphate + H(+) [RHEA:23032]

Sub-pathway: 5-amino-1-(5-phospho-D-ribosyl)imidazole-4-carboxylate from 5-amino-1-(5-phospho-D-ribosyl)imidazole (N5-CAIR route)
Step 1 of 2: 5-(carboxyamino)imidazole ribonucleotide synthase (EC 6.3.4.18). Genes: purK (SPHI_28870, A0A1V2ERN1)
  5-amino-1-(5-phospho-beta-D-ribosyl)imidazole + hydrogencarbonate + ATP = 5-carboxyamino-1-(5-phospho-D-ribosyl)imidazole + ADP + phosphate + 2 H(+) [RHEA:19317]
Step 2 of 2: 5-(carboxyamino)imidazole ribonucleotide mutase (EC 5.4.99.18). Genes: purE (SPHI_28860, A0A1V2ER33)
  5-carboxyamino-1-(5-phospho-D-ribosyl)imidazole + H(+) = 5-amino-1-(5-phospho-D-ribosyl)imidazole-4-carboxylate [RHEA:13193]

Sub-pathway: 5-amino-1-(5-phospho-D-ribosyl)imidazole-4-carboxamide from 5-amino-1-(5-phospho-D-ribosyl)imidazole-4-carboxylate
Step 1 of 2: phosphoribosylaminoimidazolesuccinocarboxamide synthase (EC 6.3.2.6). Genes: purC (SPHI_02660, A0A1V2EYS2)
  5-amino-1-(5-phospho-D-ribosyl)imidazole-4-carboxylate + L-aspartate + ATP = (2S)-2-[5-amino-1-(5-phospho-beta-D-ribosyl)imidazole-4-carboxamido]succinate + ADP + phosphate + 2 H(+) [RHEA:22628]
Step 2 of 2: adenylosuccinate lyase (EC 4.3.2.2). Genes: purB (SPHI_11160, A0A1V2EWE3)
  N(6)-(1,2-dicarboxyethyl)-AMP = fumarate + AMP [RHEA:16853]
  (2S)-2-[5-amino-1-(5-phospho-beta-D-ribosyl)imidazole-4-carboxamido]succinate = 5-amino-1-(5-phospho-beta-D-ribosyl)imidazole-4-carboxamide + fumarate [RHEA:23920]

Sub-pathway: formate from 10-formyl-5,6,7,8-tetrahydrofolate
Step 1 of 1: formyltetrahydrofolate deformylase (EC 3.5.1.10). Genes: purU (SPHI_03700, A0A1V2F012)
  (6R)-10-formyltetrahydrofolate + H2O = (6S)-5,6,7,8-tetrahydrofolate + formate + H(+) [RHEA:19833]
